Terpenoid backbone biosynthesis - Thermococcus gorgonarius
KEGG pathway tgg00900
Organism: Thermococcus gorgonarius (Prokaryotes > Archaea > Methanobacteriota > Thermococcus)
Derived from the reference map by orthology, which does not show that the pathway is active here.
Class: Metabolism > Metabolism of terpenoids and polyketides

Terpenoids, also known as isoprenoids, are a large class of natural products consisting of isoprene (C5) units. There are two biosynthetic pathways, the mevalonate pathway and the non-mevalonate pathway or the MEP/DOXP pathway, for the terpenoid building blocks: isopentenyl diphosphate (IPP) and dimethylallyl diphosphate (DMAPP). The action of prenyltransferases then generates higher-order building blocks: geranyl diphosphate (GPP), farsenyl diphosphate (FPP), and geranylgeranyl diphosphate (GGPP), which are the precursors of monoterpenoids (C10), sesquiterpenoids (C15), and diterpenoids (C20), respectively. Condensation of these building blocks gives rise to the precursors of sterols (C30) and carotenoids (C40). The MEP/DOXP pathway is absent in higher animals and fungi, but in green plants the MEP/DOXP and mevalonate pathways co-exist in separate cellular compartments. The MEP/DOXP pathway, operating in the plastids, is responsible for the formation of essential oil monoterpenes and linalyl acetate, some sesquiterpenes, diterpenes, and carotenoids and phytol. The mevalonate pathway, operating in the cytosol, gives rise to triterpenes, sterols, and most sesquiterpenes.

## C5 isoprenoid biosynthesis, mevalonate pathway, archaea (module M00849, complete in this genome)
(1) Acetyl-CoA <=> Acetoacetyl-CoA. 2 Acetyl-CoA <=> CoA + Acetoacetyl-CoA (R00238, EC 2.3.1.9). Catalysed by acetyl-CoA C-acetyltransferase: A3K92_07115.
(2) Acetoacetyl-CoA + Acetyl-CoA => (S)-3-Hydroxy-3-methylglutaryl-CoA. (S)-3-Hydroxy-3-methylglutaryl-CoA + CoA <=> Acetyl-CoA + H2O + Acetoacetyl-CoA (R01978, EC 2.3.3.10). Catalysed by hydroxymethylglutaryl-CoA synthase: A3K92_07110.
(3) (S)-3-Hydroxy-3-methylglutaryl-CoA => (R)-Mevalonate. (R)-Mevalonate + CoA + 2 NADP+ <=> (S)-3-Hydroxy-3-methylglutaryl-CoA + 2 NADPH + 2 H+ (R02082, EC 1.1.1.34). Catalysed by hydroxymethylglutaryl-CoA reductase (NADPH): A3K92_05430.
(4) (R)-Mevalonate => (R)-5-Phosphomevalonate. ATP + (R)-Mevalonate <=> ADP + (R)-5-Phosphomevalonate (R02245, EC 2.7.1.36). Catalysed by mevalonate kinase: A3K92_01375.
(5) (R)-5-Phosphomevalonate => trans-Anhydromevalonate 5-phosphate. (R)-5-Phosphomevalonate <=> trans-Anhydromevalonate 5-phosphate + H2O (R12894, EC 4.2.1.182). Catalysed by phosphomecalonate degydratase small subunit: A3K92_05210; phosphomecalonate degydratase large subunit: A3K92_05205.
(6) trans-Anhydromevalonate 5-phosphate => Isopentenyl phosphate. trans-Anhydromevalonate 5-phosphate <=> Isopentenyl phosphate + CO2 (R12895, EC 4.1.1.126). Catalysed by flavin prenyltransferase: A3K92_05965; anhydromevalonate phosphate decarboxylase: A3K92_04035.
(7) From the product of step 3: (R)-Mevalonate => (R)-Mevalonate 3-phosphate. Reaction R10779. No gene is listed for this step.
(8) (R)-Mevalonate 3-phosphate => (R)-Mevalonate 3,5-bisphosphate. Reaction R10780. No gene is listed for this step.
(9) (R)-Mevalonate 3,5-bisphosphate => Isopentenyl phosphate. Reaction R10781. No gene is listed for this step.
(10) Isopentenyl phosphate => Isopentenyl diphosphate. ATP + Isopentenyl phosphate <=> ADP + Isopentenyl diphosphate (R10093, EC 2.7.4.26). Catalysed by isopentenyl phosphate kinase: A3K92_01380.
(11) Isopentenyl diphosphate <=> Dimethylallyl diphosphate (R01123, EC 5.3.3.2). Catalysed by isopentenyl-diphosphate Delta-isomerase: A3K92_01410.

## C10-C20 isoprenoid biosynthesis, bacteria (module M00364, complete in this genome)
(1) Dimethylallyl diphosphate + Isopentenyl diphosphate => Geranyl diphosphate. Dimethylallyl diphosphate + Isopentenyl diphosphate <=> Diphosphate + Geranyl diphosphate (R01658, EC 2.5.1.1). Catalysed by geranylgeranyl diphosphate synthase, type I: A3K92_01420.
(2) Geranyl diphosphate + Isopentenyl diphosphate => trans,trans-Farnesyl diphosphate. Geranyl diphosphate + Isopentenyl diphosphate <=> Diphosphate + trans,trans-Farnesyl diphosphate (R02003, EC 2.5.1.10). Catalysed by geranylgeranyl diphosphate synthase, type I: A3K92_01420.
(3) trans,trans-Farnesyl diphosphate + Isopentenyl diphosphate => Geranylgeranyl diphosphate. trans,trans-Farnesyl diphosphate + Isopentenyl diphosphate <=> Diphosphate + Geranylgeranyl diphosphate (R02061, EC 2.5.1.29). Catalysed by geranylgeranyl diphosphate synthase, type I: A3K92_01420.

## Further reactions
trans,trans-Farnesyl diphosphate => all-trans-Octaprenyl diphosphate. trans,trans-Farnesyl diphosphate + 5 Isopentenyl diphosphate <=> all-trans-Octaprenyl diphosphate + 5 Diphosphate (R09248, EC 2.5.1.90). Catalysed by octaprenyl-diphosphate synthase: A3K92_08260.
Geranylgeranyl diphosphate => tritrans,heptacis-Undecaprenyl diphosphate. Geranylgeranyl diphosphate + 7 Isopentenyl diphosphate <=> 7 Diphosphate + tritrans,heptacis-Undecaprenyl diphosphate (R09730, EC 2.5.1.89). Catalysed by tritrans,polycis-undecaprenyl-diphosphate synthase [geranylgeranyl-diphosphate specific]: A3K92_05410.

## Compounds on the reference map, across all species
Pyruvate; Acetyl-CoA; D-Glyceraldehyde 3-phosphate; Isopentenyl diphosphate; Dimethylallyl diphosphate; Acetoacetyl-CoA; Geranyl diphosphate; Geranylgeranyl diphosphate; (S)-3-Hydroxy-3-methylglutaryl-CoA; (R)-Mevalonate; trans,trans-Farnesyl diphosphate; (R)-5-Phosphomevalonate; (2E,6E)-Farnesol; (R)-5-Diphosphomevalonate; all-trans-Hexaprenyl diphosphate; cis-1,4-Polyisoprene; 2-trans,6-trans-Farnesal; all-trans-Nonaprenyl diphosphate; all-trans-Octaprenyl diphosphate; all-trans-Heptaprenyl diphosphate; Protein C-terminal S-farnesyl-L-cysteine; di-trans,poly-cis-Undecaprenyl diphosphate; Protein C-terminal S-farnesyl-L-cysteine methyl ester; Phytyl diphosphate; ditrans,polycis-Polyprenyl diphosphate; Polyprenol; 2-C-Methyl-D-erythritol 4-phosphate; 4-(Cytidine 5'-diphospho)-2-C-methyl-D-erythritol; 2-Phospho-4-(cytidine 5'-diphospho)-2-C-methyl-D-erythritol; 1-Deoxy-D-xylulose 5-phosphate; 2-C-Methyl-D-erythritol 2,4-cyclodiphosphate; 1-Hydroxy-2-methyl-2-butenyl 4-diphosphate; Isoprene; 2-cis,6-trans-Farnesyl diphosphate; all-trans-Decaprenyl diphosphate; trans,octacis-Decaprenyl diphosphate; Farnesylcysteine; 2-cis,6-cis-Farnesyl diphosphate; tritrans,heptacis-Undecaprenyl diphosphate; trans,polycis-Polyprenyl diphosphate; S-Farnesyl protein; trans,trans-Farnesyl phosphate; Isopentenyl phosphate; (R)-Mevalonate 3-phosphate; (R)-Mevalonate 3,5-bisphosphate; trans-Anhydromevalonate 5-phosphate

## Modules complete in this genome
C10-C20 isoprenoid biosynthesis, bacteria (M00364)
C10-C20 isoprenoid biosynthesis, archaea (M00365)
C5 isoprenoid biosynthesis, mevalonate pathway, archaea (M00849)

## Related pathways
Glycolysis / Gluconeogenesis; Cysteine and methionine metabolism
